Ergosterol biosynthesis in Aspergillus steynii IBT 23096

Class: Steroid metabolism. Proteins placed by automatic annotation (unreviewed entries).

Other members. Genes: P170DRAFT_363620 (A0A2I2G1I2)
